Organism: Streptomyces spinoverrucosus. Proteins placed by automatic annotation (unreviewed entries).

Sub-pathway: betaine aldehyde from choline (cytochrome c reductase route)
Step 1 of 1: choline dehydrogenase (EC 1.1.99.1). Genes: betA (SSP24_78070, A0A4Y3VT03)
  choline + A = betaine aldehyde + AH2 [RHEA:17433]

Pathway: betaine biosynthesis via choline pathway (amine and polyamine biosynthesis) in Streptomyces spinoverrucosus.
